A KEGG organism pathway
Organism: Paracoccus zhejiangensis (Prokaryotes > Bacteria > Alphaproteobacteria > Paracoccus)
The steps and any description are KEGG's general ones. This genome's genes are matched to them by orthology.

Reaction sequence 1:
1) D-Glucose 1-phosphate => dTDP-glucose. dTTP + D-Glucose 1-phosphate <=> Diphosphate + dTDP-glucose (R02328, EC 2.7.7.24). Catalysed by glucose-1-phosphate thymidylyltransferase: rfbA (CX676_17260).
2) dTDP-glucose => dTDP-4-oxo-6-deoxy-D-glucose. dTDP-glucose <=> dTDP-4-oxo-6-deoxy-D-glucose + H2O (R06513, EC 4.2.1.46). Catalysed by dTDP-glucose 4,6-dehydratase: rfbB (CX676_17250).
3) dTDP-4-oxo-6-deoxy-D-glucose <=> dTDP-4-dehydro-beta-L-rhamnose (R06514, EC 5.1.3.13). Catalysed by dTDP-4-dehydrorhamnose 3,5-epimerase: rfbC (CX676_17245).
4) dTDP-4-dehydro-beta-L-rhamnose => dTDP-L-rhamnose. dTDP-L-rhamnose + NADP+ <=> dTDP-4-dehydro-beta-L-rhamnose + NADPH + H+ (R02777, EC 1.1.1.133). Catalysed by dTDP-4-dehydrorhamnose reductase: rfbD (CX676_17255).

This pathway is Polyketide sugar unit biosynthesis - Paracoccus zhejiangensis.
KEGG pathway pzh00523
Class: Metabolism > Metabolism of terpenoids and polyketides

Modules complete in this genome:
  dTDP-L-Rha biosynthesis, Glc-1P => dTDP-L-Rha (M00793)
